Organism: Utricularia gibba
Source: MapMan bin assignment (PLAZA 5.0)

Genes assigned to this bin (2):
- unitig_578.g15800
- unitig_8.g3937

MapMan bin: Nutrient uptake > nitrogen assimilation > nitrate uptake system > nitrate transporter (NRT2)
Identifier: 25.1.2.5
Parent bin: Nutrient uptake > nitrogen assimilation > nitrate uptake system
